Purine metabolism - Bifidobacterium dentium Bd1
KEGG pathway bde00230
Organism: Bifidobacterium dentium Bd1 (Prokaryotes > Bacteria > Actinomycetota > Bifidobacterium)
Derived from the reference map by orthology, which does not show that the pathway is active here.
Class: Metabolism > Nucleotide metabolism

[De novo purine biosynthesis, PRPP + glutamine => IMP (module M00048, complete in this genome)]
Step 1: 5-Phospho-alpha-D-ribose 1-diphosphate + L-Glutamine => 5-Phosphoribosylamine. 5-Phosphoribosylamine + Diphosphate + L-Glutamate <=> L-Glutamine + 5-Phospho-alpha-D-ribose 1-diphosphate + H2O (R01072, EC 2.4.2.14). Catalysed by amidophosphoribosyltransferase: purF (BDP_0720).
Step 2: 5-Phosphoribosylamine => 5'-Phosphoribosylglycinamide. ATP + 5-Phosphoribosylamine + Glycine <=> ADP + Orthophosphate + 5'-Phosphoribosylglycinamide (R04144, EC 6.3.4.13). Catalysed by phosphoribosylamine---glycine ligase: purD (BDP_0718).
Step 3: 5'-Phosphoribosylglycinamide => 5'-Phosphoribosyl-N-formylglycinamide. Formate + ATP + 5'-Phosphoribosylglycinamide <=> ADP + Orthophosphate + 5'-Phosphoribosyl-N-formylglycinamide (R06974, EC 6.3.1.21). Catalysed by phosphoribosylglycinamide formyltransferase 2: purT (BDP_0727).
Step 4: 5'-Phosphoribosyl-N-formylglycinamide => 2-(Formamido)-N1-(5'-phosphoribosyl)acetamidine. ATP + 5'-Phosphoribosyl-N-formylglycinamide + L-Glutamine + H2O <=> ADP + Orthophosphate + 2-(Formamido)-N1-(5'-phosphoribosyl)acetamidine + L-Glutamate (R04463, EC 6.3.5.3). Catalysed by phosphoribosylformylglycinamidine synthase: purL (BDP_0725).
Step 5: 2-(Formamido)-N1-(5'-phosphoribosyl)acetamidine => Aminoimidazole ribotide. ATP + 2-(Formamido)-N1-(5'-phosphoribosyl)acetamidine <=> ADP + Orthophosphate + Aminoimidazole ribotide (R04208, EC 6.3.3.1). Catalysed by phosphoribosylformylglycinamidine cyclo-ligase: purM (BDP_0719).
Step 6: Aminoimidazole ribotide => 5-Carboxyamino-1-(5-phospho-D-ribosyl)imidazole. ATP + Aminoimidazole ribotide + HCO3- <=> ADP + Orthophosphate + 5-Carboxyamino-1-(5-phospho-D-ribosyl)imidazole (R07404, EC 6.3.4.18). Catalysed by 5-(carboxyamino)imidazole ribonucleotide synthase: purK (BDP_0715).
Step 7: 5-Carboxyamino-1-(5-phospho-D-ribosyl)imidazole <=> 1-(5-Phospho-D-ribosyl)-5-amino-4-imidazolecarboxylate (R07405, EC 5.4.99.18). Catalysed by 5-(carboxyamino)imidazole ribonucleotide mutase: purE (BDP_0714).
Step 8: 1-(5-Phospho-D-ribosyl)-5-amino-4-imidazolecarboxylate <=> 1-(5'-Phosphoribosyl)-5-amino-4-(N-succinocarboxamide)-imidazole. ATP + 1-(5-Phospho-D-ribosyl)-5-amino-4-imidazolecarboxylate + L-Aspartate <=> ADP + Orthophosphate + 1-(5'-Phosphoribosyl)-5-amino-4-(N-succinocarboxamide)-imidazole (R04591, EC 6.3.2.6). Catalysed by phosphoribosylaminoimidazole-succinocarboxamide synthase: BDP_0726.
Step 9: 1-(5'-Phosphoribosyl)-5-amino-4-(N-succinocarboxamide)-imidazole <=> 1-(5'-Phosphoribosyl)-5-amino-4-imidazolecarboxamide. 1-(5'-Phosphoribosyl)-5-amino-4-(N-succinocarboxamide)-imidazole <=> Fumarate + 1-(5'-Phosphoribosyl)-5-amino-4-imidazolecarboxamide (R04559, EC 4.3.2.2). Catalysed by adenylosuccinate lyase: purB (BDP_0760).
Step 10: 1-(5'-Phosphoribosyl)-5-amino-4-imidazolecarboxamide => 1-(5'-Phosphoribosyl)-5-formamido-4-imidazolecarboxamide. 10-Formyltetrahydrofolate + 1-(5'-Phosphoribosyl)-5-amino-4-imidazolecarboxamide <=> Tetrahydrofolate + 1-(5'-Phosphoribosyl)-5-formamido-4-imidazolecarboxamide (R04560, EC 2.1.2.3). Catalysed by phosphoribosylaminoimidazolecarboxamide formyltransferase / IMP cyclohydrolase: BDP_1169.
Step 11: 1-(5'-Phosphoribosyl)-5-formamido-4-imidazolecarboxamide <=> IMP. IMP + H2O <=> 1-(5'-Phosphoribosyl)-5-formamido-4-imidazolecarboxamide (R01127, EC 3.5.4.10). Catalysed by phosphoribosylaminoimidazolecarboxamide formyltransferase / IMP cyclohydrolase: BDP_1169.

[Guanine ribonucleotide biosynthesis, IMP => GDP,GTP (module M00050, partly present)]
Step 1: IMP => Xanthosine 5'-phosphate. IMP + NAD+ + H2O <=> Xanthosine 5'-phosphate + NADH + H+ (R01130, EC 1.1.1.205). Catalysed by IMP dehydrogenase: guaB (BDP_0621), guaC (BDP_1206).
Step 2: Xanthosine 5'-phosphate => GMP. ATP + Xanthosine 5'-phosphate + Ammonia <=> AMP + Diphosphate + GMP (R01230, EC 6.3.5.2). Catalysed by GMP synthase (glutamine-hydrolysing): BDP_0316, guaA (BDP_1005). Alternatively: ATP + Xanthosine 5'-phosphate + L-Glutamine + H2O <=> AMP + Diphosphate + GMP + L-Glutamate (R01231, EC 6.3.5.2). Catalysed by GMP synthase (glutamine-hydrolysing): BDP_0316, guaA.
Step 3: GMP <=> GDP. ATP + GMP <=> ADP + GDP (R00332, EC 2.7.4.8). Catalysed by guanylate kinase: gmk (BDP_0741).
Step 4: GDP <=> GTP. Reaction R00330. No gene is listed for this step.

[Adenine ribonucleotide degradation, AMP => Urate (module M00958, partly present)]
Step 1: AMP => IMP. Reaction R00181. No gene is listed for this step.
Step 2: IMP => Inosine. IMP + H2O <=> Inosine + Orthophosphate (R01126, EC 3.1.3.5). Catalysed by 5'-nucleotidase: BDP_1244, BDP_1739.
Step 3: From the substrate of step 1: AMP => Adenosine. AMP + H2O <=> Adenosine + Orthophosphate (R00183, EC 3.1.3.5). Catalysed by 5'-nucleotidase: BDP_1244, BDP_1739.
Step 4: Adenosine => Inosine. Adenosine + H2O <=> Inosine + Ammonia (R01560, EC 3.5.4.4). Catalysed by purine-nucleoside/S-methyl-5'-thioadenosine phosphorylase / adenosine deaminase: BDP_0376.
Step 5: Inosine <=> Hypoxanthine. Inosine + Orthophosphate <=> Hypoxanthine + alpha-D-Ribose 1-phosphate (R01863, EC 2.4.2.1). Catalysed by purine-nucleoside/S-methyl-5'-thioadenosine phosphorylase / adenosine deaminase: BDP_0376.
Step 6: Hypoxanthine => Xanthine. Reaction R01768 or R01769. No gene is listed for this step.
Step 7: Xanthine => Urate. Reaction R02103 or R02107. No gene is listed for this step.

[Adenine ribonucleotide biosynthesis, IMP => ADP,ATP (module M00049, partly present)]
Step 1: IMP => N6-(1,2-Dicarboxyethyl)-AMP. GTP + IMP + L-Aspartate <=> GDP + Orthophosphate + N6-(1,2-Dicarboxyethyl)-AMP (R01135, EC 6.3.4.4). Catalysed by adenylosuccinate synthase: BDP_0089.
Step 2: N6-(1,2-Dicarboxyethyl)-AMP => AMP. N6-(1,2-Dicarboxyethyl)-AMP <=> Fumarate + AMP (R01083, EC 4.3.2.2). Catalysed by adenylosuccinate lyase: purB.
Step 3: AMP <=> ADP. ATP + AMP <=> 2 ADP (R00127, EC 2.7.4.3). Catalysed by adenylate kinase: adk (BDP_0452).
Step 4: ADP <=> ATP. Reaction R00331. No gene is listed for this step.

[Guanine ribonucleotide degradation, GMP => Urate (module M00959, partly present)]
Step 1: GMP => Guanosine. GMP + H2O <=> Guanosine + Orthophosphate (R01227, EC 3.1.3.5). Catalysed by 5'-nucleotidase: BDP_1244, BDP_1739.
Step 2: Guanosine <=> Guanine. Guanosine + Orthophosphate <=> Guanine + alpha-D-Ribose 1-phosphate (R02147, EC 2.4.2.1). Catalysed by purine-nucleoside/S-methyl-5'-thioadenosine phosphorylase / adenosine deaminase: BDP_0376.
Step 3: Guanine => Xanthine. Reaction R01676. No gene is listed for this step.
Step 4: Xanthine => Urate. Reaction R02103 or R02107. No gene is listed for this step.

[Further reactions]
- D-Ribose 5-phosphate => 5-Phospho-alpha-D-ribose 1-diphosphate. ATP + D-Ribose 5-phosphate <=> AMP + 5-Phospho-alpha-D-ribose 1-diphosphate (R01049, EC 2.7.6.1). Catalysed by ribose-phosphate pyrophosphokinase: prsA (BDP_1260), prsA (BDP_2023).
- 1-(5'-Phosphoribosyl)-5-amino-4-imidazolecarboxamide <=> 5-Amino-4-imidazolecarboxyamide. 1-(5'-Phosphoribosyl)-5-amino-4-imidazolecarboxamide + Diphosphate <=> 5-Amino-4-imidazolecarboxyamide + 5-Phospho-alpha-D-ribose 1-diphosphate (R04378, EC 2.4.2.7). Catalysed by adenine phosphoribosyltransferase: BDP_1173.
- Adenine => Hypoxanthine. Adenine + H2O <=> Hypoxanthine + Ammonia (R01244, EC 3.5.4.2). Catalysed by adenine deaminase: BDP_1358.
- Hypoxanthine => IMP. IMP + Diphosphate <=> Hypoxanthine + 5-Phospho-alpha-D-ribose 1-diphosphate (R01132, EC 2.4.2.8). Catalysed by hypoxanthine phosphoribosyltransferase: hprT (BDP_0548).
- dAMP <=> dADP. ATP + dAMP <=> ADP + dADP (R01547, EC 2.7.4.3). Catalysed by adenylate kinase: adk.
- dAMP <=> Deoxyadenosine. dAMP + H2O <=> Deoxyadenosine + Orthophosphate (R02088, EC 3.1.3.5). Catalysed by 5'-nucleotidase: BDP_1244, BDP_1739.
- AMP <=> Adenine. AMP + Diphosphate <=> Adenine + 5-Phospho-alpha-D-ribose 1-diphosphate (R00190, EC 2.4.2.7). Catalysed by adenine phosphoribosyltransferase: BDP_1173.
- Adenosine <=> Adenine. Adenosine + Orthophosphate <=> Adenine + alpha-D-Ribose 1-phosphate (R01561, EC 2.4.2.1). Catalysed by purine-nucleoside/S-methyl-5'-thioadenosine phosphorylase / adenosine deaminase: BDP_0376.
- Xanthine => Xanthosine 5'-phosphate. Xanthosine 5'-phosphate + Diphosphate <=> Xanthine + 5-Phospho-alpha-D-ribose 1-diphosphate (R02142, EC 2.4.2.22, 2.4.2.8). Catalysed by hypoxanthine phosphoribosyltransferase: hprT; xanthine phosphoribosyltransferase: BDP_1011.
- Xanthosine 5'-phosphate => Xanthosine. Xanthosine 5'-phosphate + H2O <=> Xanthosine + Orthophosphate (R02719, EC 3.1.3.5). Catalysed by 5'-nucleotidase: BDP_1244, BDP_1739.
- ATP => dATP. ATP + Formate <=> dATP + CO2 + H2O (R11634, EC 1.1.98.6). Catalysed by ribonucleoside-triphosphate reductase (formate): nrdD (BDP_1694).
- Guanine => GMP. GMP + Diphosphate <=> Guanine + 5-Phospho-alpha-D-ribose 1-diphosphate (R01229, EC 2.4.2.22, 2.4.2.8). Catalysed by hypoxanthine phosphoribosyltransferase: hprT; xanthine phosphoribosyltransferase: BDP_1011.
- dGTP => dGMP. dGTP + H2O <=> dGMP + Diphosphate (R01855, EC 3.6.1.-). Catalysed by XTP/dITP diphosphohydrolase: BDP_0331.
- dGMP <=> Deoxyguanosine. dGMP + H2O <=> Deoxyguanosine + Orthophosphate (R01968, EC 3.1.3.5). Catalysed by 5'-nucleotidase: BDP_1244, BDP_1739.
- dGMP <=> dGDP. ATP + dGMP <=> ADP + dGDP (R02090, EC 2.7.4.8). Catalysed by guanylate kinase: gmk.
- N6-Succino-2-amino-2'-deoxyadenylate => dZMP. N6-Succino-2-amino-2'-deoxyadenylate <=> dZMP + Fumarate (R12851, EC 4.3.2.2). Catalysed by adenylosuccinate lyase: purB.
- dZMP => dZDP. dZMP + ATP <=> dZDP + ADP (R12852, EC 2.7.4.8). Catalysed by guanylate kinase: gmk.
- dGTP => Deoxyguanosine. dGTP + H2O <=> Deoxyguanosine + Triphosphate (R01856, EC 3.1.5.1). Catalysed by dGTPase: dgt (BDP_0679).
- GTP => Guanosine 3'-diphosphate 5'-triphosphate. ATP + GTP <=> AMP + Guanosine 3'-diphosphate 5'-triphosphate (R00429, EC 2.7.6.5). Catalysed by GTP diphosphokinase / guanosine-3',5'-bis(diphosphate) 3'-diphosphatase: relA1 (BDP_1398); GTP pyrophosphokinase: relA2 (BDP_1431).
- Guanosine 3'-diphosphate 5'-triphosphate <=> Guanosine 3',5'-bis(diphosphate). Guanosine 3'-diphosphate 5'-triphosphate + H2O <=> Guanosine 3',5'-bis(diphosphate) + Orthophosphate (R03409, EC 3.6.1.11, 3.6.1.40). Catalysed by exopolyphosphatase / guanosine-5'-triphosphate,3'-diphosphate pyrophosphatase: BDP_0873, ppx (BDP_1713).
- Guanosine 3',5'-bis(diphosphate) <=> GDP. Guanosine 3',5'-bis(diphosphate) + H2O <=> GDP + Diphosphate (R00336, EC 3.1.7.2). Catalysed by GTP diphosphokinase / guanosine-3',5'-bis(diphosphate) 3'-diphosphatase: relA1.
- GTP => dGTP. GTP + Formate <=> dGTP + CO2 + H2O (R11633, EC 1.1.98.6). Catalysed by ribonucleoside-triphosphate reductase (formate): nrdD.
- ITP => IMP. ITP + H2O <=> IMP + Diphosphate (R00720, EC 3.6.1.66). Catalysed by XTP/dITP diphosphohydrolase: BDP_0331.
- ADP-ribose => D-Ribose 5-phosphate. ADP-ribose + H2O <=> AMP + D-Ribose 5-phosphate (R01054, EC 3.6.1.13, 3.6.1.-). Catalysed by ADP-ribose diphosphatase: BDP_0906, BDP_0993.
- alpha-D-Ribose 1-phosphate <=> D-Ribose 5-phosphate (R01057, EC 5.4.2.2). Catalysed by phosphoglucomutase: pgm (BDP_0481).
- XTP => Xanthosine 5'-phosphate. XTP + H2O <=> Xanthosine 5'-phosphate + Diphosphate (R02720, EC 3.6.1.66). Catalysed by XTP/dITP diphosphohydrolase: BDP_0331.
- dITP => 2'-Deoxyinosine 5'-phosphate. dITP + H2O <=> 2'-Deoxyinosine 5'-phosphate + Diphosphate (R03531, EC 3.6.1.66). Catalysed by XTP/dITP diphosphohydrolase: BDP_0331.

[Modules complete in this genome]
- De novo purine biosynthesis, PRPP + glutamine => IMP (M00048)
- PRPP biosynthesis, ribose-5P => PRPP (M00005)
